MapMan bin: DNA damage response > nucleotide excision repair (NER) > transcription-coupled nucleotide excision repair (TC-NER)
Species: Oryza sativa ssp. japonica
Database: MapMan bin assignment (PLAZA 5.0)
Identifier: 14.6.2
Parent bin: DNA damage response > nucleotide excision repair (NER)
Child terms with annotated genes: DNA damage response > nucleotide excision repair (NER) > transcription-coupled nucleotide excision repair (TC-NER) > DNA repair protein (CSA) (1); DNA damage response > nucleotide excision repair (NER) > transcription-coupled nucleotide excision repair (TC-NER) > DNA repair protein (CSB/ERCC6) (1); DNA damage response > nucleotide excision repair (NER) > transcription-coupled nucleotide excision repair (TC-NER) > deubiquitinase (UBP12-13) (3)

DNA damage response > nucleotide excision repair (NER) > transcription-coupled nucleotide excision repair (TC-NER) > DNA repair protein (CSA) (1):
LOC4329118

DNA damage response > nucleotide excision repair (NER) > transcription-coupled nucleotide excision repair (TC-NER) > DNA repair protein (CSB/ERCC6) (1):
CSB

DNA damage response > nucleotide excision repair (NER) > transcription-coupled nucleotide excision repair (TC-NER) > deubiquitinase (UBP12-13) (3):
LOC9270404, LOC4324616, LOC4352242
